L-arginine biosynthesis in Chitinophaga ginsengisegetis

Class: Amino-acid biosynthesis. Proteins placed by automatic annotation (unreviewed entries).

Sub-pathway: N(2)-acetyl-L-ornithine from L-glutamate
Step 2 of 4: acetylglutamate kinase (EC 2.7.2.8). Genes: argB (SAMN05660461_1746, A0A1T5NIQ3)
  N-acetyl-L-glutamate + ATP = N-acetyl-L-glutamyl 5-phosphate + ADP [RHEA:14629]
Step 3 of 4: N-acetyl-gamma-glutamyl-phosphate reductase (EC 1.2.1.38). Genes: argC (SAMN05660461_1749, A0A1T5NJ33)
  N-acetyl-L-glutamate 5-semialdehyde + phosphate + NADP(+) = N-acetyl-L-glutamyl 5-phosphate + NADPH + H(+) [RHEA:21588]

Sub-pathway: carbamoyl phosphate from bicarbonate
Step 1 of 1: carbamoyl-phosphate synthase (glutamine-hydrolyzing) (EC 6.3.5.5). Genes: carA (SAMN05660461_3477, A0A1T5P2M3)
  hydrogencarbonate + L-glutamine + 2 ATP + H2O = carbamoyl phosphate + L-glutamate + 2 ADP + phosphate + 2 H(+) [RHEA:18633]
  L-glutamine + H2O = L-glutamate + NH4(+) [RHEA:15889]

Sub-pathway: L-arginine from L-ornithine and carbamoyl phosphate
Step 3 of 3: argininosuccinate lyase (EC 4.3.2.1). Genes: argH (SAMN05660461_1744, A0A1T5NIE7)
  2-(N(omega)-L-arginino)succinate = fumarate + L-arginine [RHEA:24020]

Not placed at a step:
Member: N-succinylornithine carbamoyltransferase (EC 2.1.3.11). Genes: argF' (SAMN05660461_1747, A0A1T5NJH4)
  N(2)-succinyl-L-ornithine + carbamoyl phosphate = N(2)-succinyl-L-citrulline + phosphate + H(+) [RHEA:25884]
Other members. Genes: SAMN05660461_1750 (A0A1T5NIK2)
